Kroppenstedtia pulmonis W9323

Carbohydrate-active enzymes of this genome, by CAZy family (locus or protein name [GenBank protein]).
Taxonomy ID: 1380685
Lineage: cellular organisms; Bacteria; Bacillati; Bacillota; Bacilli; Caryophanales; Thermoactinomycetaceae; Kroppenstedtia
Glycoside Hydrolases (GH) in 12 proteins; GlycosylTransferases (GT) in 24 proteins; Carbohydrate Esterases (CE) in 6 proteins; Auxiliary Activitys (AA) in 1 proteins; Carbohydrate-Binding Modules (CBM) in 3 proteins

GH3 (1): GXN76_12655 (NagZ) [QKG85240.1]
GH4 (1): GXN76_14110 [QKG85474.1]
GH13 (1): GXN76_04660 (TreC) [QKG83836.1]
GH18 (3): GXN76_06525 [QKG84162.1]; GXN76_11785 [QKG85080.1]; GXN76_13430 [QKG85378.1]
GH23 (2): GXN76_02055 [QKG83371.1]; GXN76_05455 [QKG83974.1]
GH32 (1): GXN76_01540 [QKG83275.1]
GH170 (2): GXN76_14080 [QKG85469.1]; GXN76_01390 [QKG83247.1]
GH171 (1): GXN76_00555 [QKG83095.1]
GT2 (2): GXN76_08140 (fragment) [QKG84448.1]; GXN76_02640 [QKG85862.1]
GT4 (6): GXN76_15130 [QKG85647.1]; GXN76_15325 [QKG85685.1]; GXN76_08305 [QKG84475.1]; GXN76_15360 [QKG85692.1]; GXN76_07680 (BshA) [QKG84368.1]; GXN76_15320 [QKG85684.1]
GT28 (3): GXN76_09970 (MurG) [QKG84768.1]; GXN76_10530 [QKG84860.1]; GXN76_02280 [QKG83414.1]
GT51 (7): GXN76_12595 [QKG85229.1]; GXN76_15850 [QKG85780.1]; GXN76_02780 [QKG83501.1]; GXN76_14040 [QKG85462.1]; GXN76_11190 [QKG84979.1]; GXN76_07150 [QKG84271.1]; GXN76_02775 [QKG83500.1]
GT119 (3): GXN76_10810 (FtsW) [QKG84911.1]; GXN76_09975 (SpovE) [QKG84769.1]; GXN76_10805 (RodA) [QKG84910.1]
GT121 (1): GXN76_02285 [QKG83415.1]
GTnc (2): GXN76_08145 [QKG84449.1]; GXN76_11560 [QKG85042.1]
CE4 (4): GXN76_07265 [QKG84293.1]; GXN76_08015 [QKG84429.1]; GXN76_14585 (PdaB) [QKG85549.1]; GXN76_08735 [QKG84553.1]
CE9 (1): GXN76_10860 (NagA) [QKG86024.1]
CE14 (1): GXN76_07675 (Bshb1) [QKG84367.1]
AA10 (1): GXN76_13300 [QKG85355.1]
CBM50 (2): GXN76_06285 [QKG84123.1]; GXN76_02295 [QKG83417.1]
CBM50+CBM50 (1): GXN76_15635 [QKG85742.1]